Organism: Mus spicilegus. Proteins placed by automatic annotation (unreviewed entries).

Sub-pathway: dimethylallyl diphosphate from isopentenyl diphosphate
Step 1 of 1: isopentenyl-diphosphate Delta-isomerase (EC 5.3.3.2). Genes: ENSMSIG00000008008.1 (A0A8C6GNX2), ENSMSIG00000012800.1 (A0A8C6H461)
  isopentenyl diphosphate = dimethylallyl diphosphate [RHEA:23284]

Pathway: dimethylallyl diphosphate biosynthesis (isoprenoid biosynthesis) in Mus spicilegus.
